A KEGG organism pathway
Organism: Aspergillus nidulans (Eukaryotes > Fungi > Ascomycetes > Eurotiomycetes)
The steps and any description are KEGG's general ones. This genome's genes are matched to them by orthology.

## Reaction sequence 1
Step 1: L-Glutamine => Carbamoyl phosphate. 2 ATP + L-Glutamine + HCO3- + H2O <=> 2 ADP + Orthophosphate + L-Glutamate + Carbamoyl phosphate (R00575, EC 6.3.5.5). Catalysed by carbamoyl-phosphate synthase large subunit: ANIA_05999; carbamoyl-phosphate synthase small subunit: ANIA_02243; carbamoyl-phosphate synthase / aspartate carbamoyltransferase: ANIA_00565.
Step 2: Carbamoyl phosphate => N-Carbamoyl-L-aspartate. Carbamoyl phosphate + L-Aspartate <=> Orthophosphate + N-Carbamoyl-L-aspartate (R01397, EC 2.1.3.2). Catalysed by carbamoyl-phosphate synthase / aspartate carbamoyltransferase: ANIA_00565.
Step 3: N-Carbamoyl-L-aspartate <=> (S)-Dihydroorotate. (S)-Dihydroorotate + H2O <=> N-Carbamoyl-L-aspartate (R01993, EC 3.5.2.3). Catalysed by dihydroorotase: ANIA_10131.
Step 4: (S)-Dihydroorotate <=> Orotate. (S)-Dihydroorotate + Quinone <=> Orotate + Hydroquinone (R01868, EC 1.3.5.2). Catalysed by dihydroorotate dehydrogenase: ANIA_05909.
Step 5: Orotate + 5-Phospho-alpha-D-ribose 1-diphosphate <=> Orotidine 5'-phosphate. Orotidine 5'-phosphate + Diphosphate <=> Orotate + 5-Phospho-alpha-D-ribose 1-diphosphate (R01870, EC 2.4.2.10). Catalysed by orotate phosphoribosyltransferase: ANIA_05884.
Step 6: Orotidine 5'-phosphate => UMP. Orotidine 5'-phosphate <=> UMP + CO2 (R00965, EC 4.1.1.23). Catalysed by orotidine-5'-phosphate decarboxylase: pyrG (ANIA_06157).

## Reaction sequence 2
Step 1: UDP => dUDP. dUDP + Thioredoxin disulfide + H2O <=> Thioredoxin + UDP (R02018, EC 1.17.4.1). Catalysed by ribonucleoside-diphosphate reductase subunit M1: ANIA_04380; ribonucleoside-diphosphate reductase subunit M2: ANIA_00067.
Step 2: dUDP <=> dUTP. ATP + dUDP <=> ADP + dUTP (R02331, EC 2.7.4.6). Catalysed by nucleoside-diphosphate kinase: ANIA_08216.
Step 3: dUTP => dUMP. dUTP + H2O <=> dUMP + Diphosphate (R02100, EC 3.6.1.23). Catalysed by dUTP diphosphatase: ANIA_00271.
Step 4: dUMP => dTMP. dUMP + 5,10-Methylenetetrahydrofolate <=> Dihydrofolate + dTMP (R02101, EC 2.1.1.45). Catalysed by thymidylate synthase: ANIA_07028.
Step 5: dTMP => dTDP. ATP + dTMP <=> ADP + dTDP (R02094, EC 2.7.4.9). Catalysed by dTMP kinase: ANIA_08213.
Step 6: dTDP <=> dTTP. ATP + dTDP <=> ADP + dTTP (R02093, EC 2.7.4.6). Catalysed by nucleoside-diphosphate kinase: ANIA_08216.

## Reaction sequence 3
Step 1: UMP <=> UDP. ATP + UMP <=> ADP + UDP (R00158, EC 2.7.4.14). Catalysed by UMP-CMP kinase: ANIA_04258.
Step 2: UDP <=> UTP. ATP + UDP <=> ADP + UTP (R00156, EC 2.7.4.6). Catalysed by nucleoside-diphosphate kinase: ANIA_08216.
Step 3: UTP => CTP. ATP + UTP + Ammonia <=> ADP + Orthophosphate + CTP (R00571, EC 6.3.4.2). Catalysed by CTP synthase: ANIA_00490. Alternatively: ATP + UTP + L-Glutamine + H2O <=> ADP + Orthophosphate + CTP + L-Glutamate (R00573, EC 6.3.4.2). Catalysed by CTP synthase: ANIA_00490.
Step 4: CTP <=> CDP. ATP + CDP <=> ADP + CTP (R00570, EC 2.7.4.6). Catalysed by nucleoside-diphosphate kinase: ANIA_08216.

## Reaction sequence 4
Step 1: ADP => dADP. dADP + Thioredoxin disulfide + H2O <=> Thioredoxin + ADP (R02017, EC 1.17.4.1). Catalysed by ribonucleoside-diphosphate reductase subunit M1: ANIA_04380; ribonucleoside-diphosphate reductase subunit M2: ANIA_00067.
Step 2: dADP => dATP. ATP + dADP <=> ADP + dATP (R01137, EC 2.7.4.6). Catalysed by nucleoside-diphosphate kinase: ANIA_08216.
Step 3: New starting compound: GDP => dGDP. dGDP + Thioredoxin disulfide + H2O <=> GDP + Thioredoxin (R02019, EC 1.17.4.1). Catalysed by ribonucleoside-diphosphate reductase subunit M1: ANIA_04380; ribonucleoside-diphosphate reductase subunit M2: ANIA_00067.
Step 4: dGDP => dGTP. ATP + dGDP <=> ADP + dGTP (R01857, EC 2.7.4.6). Catalysed by nucleoside-diphosphate kinase: ANIA_08216.
Step 5: New starting compound: CDP => dCDP. dCDP + Thioredoxin disulfide + H2O <=> Thioredoxin + CDP (R02024, EC 1.17.4.1). Catalysed by ribonucleoside-diphosphate reductase subunit M1: ANIA_04380; ribonucleoside-diphosphate reductase subunit M2: ANIA_00067.
Step 6: dCDP <=> dCTP. ATP + dCDP <=> ADP + dCTP (R02326, EC 2.7.4.6). Catalysed by nucleoside-diphosphate kinase: ANIA_08216.
Step 7: New starting compound: UDP => dUDP. Reaction R02018 (ANIA_04380, ANIA_00067), as in step 1 of reaction sequence 2.
Step 8: dUDP <=> dUTP. Reaction R02331 (ANIA_08216), as in step 2 of reaction sequence 2.

## Further reactions
5,6-Dihydrouracil <=> 3-Ureidopropionate. 5,6-Dihydrouracil + H2O <=> 3-Ureidopropionate (R02269, EC 3.5.2.2). Catalysed by dihydropyrimidinase: ANIA_01823, ANIA_08418.
(R)-5,6-Dihydrothymine <=> (R)-3-Ureidoisobutyrate. (R)-5,6-Dihydrothymine + H2O <=> (R)-3-Ureidoisobutyrate (R03055, EC 3.5.2.2). Catalysed by dihydropyrimidinase: ANIA_01823, ANIA_08418.
3-Oxopropanoate => 3-Hydroxypropanoate. 3-Hydroxypropanoate + NADP+ <=> 3-Oxopropanoate + NADPH + H+ (R09289, EC 1.1.1.-). Catalysed by 3-hydroxy acid dehydrogenase / malonic semialdehyde reductase: ANIA_00179, ANIA_00618.
Uracil => UMP. UMP + Diphosphate <=> Uracil + 5-Phospho-alpha-D-ribose 1-diphosphate (R00966, EC 2.4.2.9). Catalysed by uracil phosphoribosyltransferase: ANIA_00474, ANIA_02133, ANIA_08869.
Uridine => UMP. ATP + Uridine <=> ADP + UMP (R00964, EC 2.7.1.48). Catalysed by uridine kinase: ANIA_07502.
Uracil <=> Pseudouridine 5'-phosphate. Uracil + D-Ribose 5-phosphate <=> Pseudouridine 5'-phosphate + H2O (R01055, EC 4.2.1.70). Catalysed by pseudouridylate synthase / pseudouridine kinase: ANIA_07471.
Uridine => UMP. UTP + Uridine <=> UDP + UMP (R00967). Catalysed by uridine kinase: ANIA_07502.
Uridine => UMP. GTP + Uridine <=> GDP + UMP (R00968, EC 2.7.1.48). Catalysed by uridine kinase: ANIA_07502.
Uridine => UMP. ITP + Uridine <=> IDP + UMP (R00970). Catalysed by uridine kinase: ANIA_07502.
Uridine => UMP. dGTP + Uridine <=> dGDP + UMP (R01880). Catalysed by uridine kinase: ANIA_07502.
Uridine => UMP. dTTP + Uridine <=> dTDP + UMP (R02097). Catalysed by uridine kinase: ANIA_07502.
Uridine => UMP. dCTP + Uridine <=> dCDP + UMP (R02327). Catalysed by uridine kinase: ANIA_07502.
Uridine => UMP. dUTP + Uridine <=> dUDP + UMP (R02332). Catalysed by uridine kinase: ANIA_07502.
UDP => UMP. UDP + H2O <=> UMP + Orthophosphate (R00155, EC 3.6.1.5). Catalysed by Golgi apyrase: ANIA_00210.
dUMP => dUDP. ATP + dUMP <=> ADP + dUDP (R02098, EC 2.7.4.9). Catalysed by dTMP kinase: ANIA_08213.
dUMP => Deoxyuridine. dUMP + H2O <=> Deoxyuridine + Orthophosphate (R02102, EC 3.1.3.89). Catalysed by 5'-deoxynucleotidase: ANIA_06188.
dTMP => Thymidine. dTMP + H2O <=> Thymidine + Orthophosphate (R01569, EC 3.1.3.89). Catalysed by 5'-deoxynucleotidase: ANIA_06188.
dTDP => dTMP. dTDP + H2O <=> dTMP + Orthophosphate (R02092, EC 3.6.1.5). Catalysed by Golgi apyrase: ANIA_00210.
dTTP => dTDP. dTTP + H2O <=> dTDP + Orthophosphate (R02095, EC 3.6.1.5). Catalysed by Golgi apyrase: ANIA_00210.
dTTP => dTMP. dTTP + H2O <=> dTMP + Diphosphate (R11323, EC 3.6.1.-). Catalysed by nucleoside triphosphate pyrophosphatase: ANIA_00897.
UTP => UDP. UTP + H2O <=> UDP + Orthophosphate (R00159, EC 3.6.1.5). Catalysed by Golgi apyrase: ANIA_00210.
UTP => UMP. UTP + H2O <=> UMP + Diphosphate (R00662, EC 3.6.1.-). Catalysed by nucleoside triphosphate pyrophosphatase: ANIA_00897.
CTP => CMP. CTP + H2O <=> CMP + Diphosphate (R00515, EC 3.6.1.-). Catalysed by nucleoside triphosphate pyrophosphatase: ANIA_00897.
Cytidine => CMP. ATP + Cytidine <=> ADP + CMP (R00513, EC 2.7.1.48). Catalysed by uridine kinase: ANIA_07502.
Cytidine => CMP. UTP + Cytidine <=> UDP + CMP (R00516). Catalysed by uridine kinase: ANIA_07502.
CMP <=> CDP. ATP + CMP <=> ADP + CDP (R00512, EC 2.7.4.14). Catalysed by UMP-CMP kinase: ANIA_04258.
CDP => CMP. CDP + H2O <=> CMP + Orthophosphate (R00514, EC 3.6.1.5). Catalysed by Golgi apyrase: ANIA_00210.
dCMP => dUMP. dCMP + H2O <=> dUMP + Ammonia (R01663, EC 3.5.4.12). Catalysed by dCMP deaminase: ANIA_07429.
dCMP => Deoxycytidine. dCMP + H2O <=> Deoxycytidine + Orthophosphate (R01664, EC 3.1.3.89). Catalysed by 5'-deoxynucleotidase: ANIA_06188.
dCMP <=> dCDP. ATP + dCMP <=> ADP + dCDP (R01665, EC 2.7.4.14). Catalysed by UMP-CMP kinase: ANIA_04258.
2'-Deoxy-5-hydroxymethylcytidine-5'-diphosphate => 2'-Deoxy-5-hydroxymethylcytidine-5'-triphosphate. 2'-Deoxy-5-hydroxymethylcytidine-5'-diphosphate + ATP <=> 2'-Deoxy-5-hydroxymethylcytidine-5'-triphosphate + ADP (R00139, EC 2.7.4.6). Catalysed by nucleoside-diphosphate kinase: ANIA_08216.
Cytidine => CMP. GTP + Cytidine <=> GDP + CMP (R00517, EC 2.7.1.48). Catalysed by uridine kinase: ANIA_07502.
Cytidine => CMP. dATP + Cytidine <=> dADP + CMP (R01548). Catalysed by uridine kinase: ANIA_07502.
Cytidine => CMP. dGTP + Cytidine <=> dGDP + CMP (R02091). Catalysed by uridine kinase: ANIA_07502.
Cytidine => CMP. dCTP + Cytidine <=> dCDP + CMP (R02371). Catalysed by uridine kinase: ANIA_07502.
Cytidine => CMP. dUTP + Cytidine <=> dUDP + CMP (R02372). Catalysed by uridine kinase: ANIA_07502.
CTP => CDP. CTP + H2O <=> CDP + Orthophosphate (R00569, EC 3.6.1.5). Catalysed by Golgi apyrase: ANIA_00210.
Pseudouridine => Pseudouridine 5'-phosphate. ATP + Pseudouridine <=> ADP + Pseudouridine 5'-phosphate (R03315, EC 2.7.1.83). Catalysed by pseudouridylate synthase / pseudouridine kinase: ANIA_07471.

## Compounds on the reference map, across all species
UDP; DNA; RNA; CMP; CTP; L-Glutamine; UTP; Urea; beta-Alanine; UMP; Uracil; CDP; 5-Phospho-alpha-D-ribose 1-diphosphate; Carbamoyl phosphate; Thymine; Thymidine; 3-Oxopropanoate; dCMP; Orotate; Uridine; (S)-Dihydroorotate; dTDP; dTMP; dUMP; Cytosine; Malonate; 5,6-Dihydrouracil; N-Carbamoyl-L-aspartate; dCTP; dTTP; dUTP; Cytidine; Deoxyuridine; 2-Deoxy-D-ribose 1-phosphate; dCDP; Barbiturate; Deoxycytidine; 3',5'-Cyclic CMP; 3-Hydroxypropanoate; Orotidine 5'-phosphate; Pseudouridine 5'-phosphate; (R)-3-Amino-2-methylpropanoate; dUDP; 3'-UMP; Carbamate; Pseudouridine; Methylmalonate; 2',3'-Cyclic CMP; 2',3'-Cyclic UMP; 5-Methylcytosine; 3-Ureidopropionate; 5-Hydroxymethyldeoxycytidylate; 5-Methylbarbiturate; 3'-CMP; P1,P4-Bis(5'-uridyl) tetraphosphate; 2'-Deoxy-5-hydroxymethylcytidine-5'-diphosphate; 2'-Deoxy-5-hydroxymethylcytidine-5'-triphosphate; 3-Oxo-3-ureidopropanoate; (Z)-3-Ureidoacrylate peracid; (Z)-3-Peroxyaminoacrylate; Aminoacrylate; Ureidoacrylate; 3-Oxo-3-ureidoisobutyrate; (R)-5,6-Dihydrothymine; (R)-3-Ureidoisobutyrate; 3',5'-Cyclic UMP

This pathway is Pyrimidine metabolism - Aspergillus nidulans.
KEGG pathway ani00240
Class: Metabolism > Nucleotide metabolism

## Modules complete in this genome
De novo pyrimidine biosynthesis, glutamine (+ PRPP) => UMP (M00051)
Pyrimidine ribonucleotide biosynthesis, UMP => UDP/UTP,CDP/CTP (M00052)
Deoxyribonucleotide biosynthesis, ADP/GDP/CDP/UDP => dATP/dGTP/dCTP/dUTP (M00053)
Pyrimidine deoxyribonucleotide biosynthesis, UDP => dTTP (M00938)

## Related pathways
Pentose phosphate pathway; Arginine biosynthesis; Alanine, aspartate and glutamate metabolism; Valine, leucine and isoleucine degradation; beta-Alanine metabolism
